Organism: Cyanidioschyzon merolae
Source: MapMan bin assignment (Mercator4 X4, Ensembl Plants 39)

Genes assigned to this bin (1):
- CYME_CMF150C (B regulatory subunit of protein phosphatase 2A)

MapMan bin: Protein modification > dephosphorylation > serine/threonine protein phosphatase superfamily > PPP Fe-Zn-dependent phosphatase families > PP2A phosphatase complexes > B1-type regulatory component
Identifier: 18.10.1.1.2.3
Parent bin: Protein modification > dephosphorylation > serine/threonine protein phosphatase superfamily > PPP Fe-Zn-dependent phosphatase families > PP2A phosphatase complexes
